Organism: Durio zibethinus
Source: MapMan bin assignment (PLAZA 5.0)

Genes assigned to this bin (32):
Duzib041G0025, Duzib068G0039, Duzib068G1064, Duzib084G0168, Duzib084G0613, Duzib084G0985, Duzib084G1064, Duzib084G1310, Duzib093G0205, Duzib106G1819, Duzib116G0844, Duzib138G1510, Duzib151G0501, Duzib160G0701, Duzib177G0193, Duzib177G0545, Duzib177G1008, Duzib187G1795, Duzib205G0227, Duzib205G0426, Duzib205G1140, Duzib205G1631, Duzib205G1784, Duzib211G0087, Duzib213G0177,
Duzib235G0892, Duzib248G0195, Duzib251G0040, Duzib264G0038, Duzib264G0148, Duzib264G1247, Duzib268G1847

MapMan bin: Solute transport > carrier-mediated transport > TOC superfamily > sugar efflux transporter (SWEET)
Identifier: 24.2.6.1
Parent bin: Solute transport > carrier-mediated transport > TOC superfamily
